Organism: Mus musculus (translated from human by orthology)

Regulation collected from pathway and interaction resources:
1. Pdgfra (Platelet-derived growth factor receptor alpha) acts on [this gene product] [CellCall, DIP, HINT, HPMR, HPRD, IntAct, PhosphoPoint, Wang; PMID 11297552, 20534510, 10806482, 15207811, 11342471]
2. Signalling regulators without a cited paper, each inhibits [this gene product]: Sparc [CellChatDB-cofactors]
3. Egr1 (Early growth response protein 1) induces transcription of [this gene product] [ExTRI, RegNetwork, SIGNOR, TRED, TRRUST, DoRothEA confidence A; PMID 15247255, 18272536]
4. Ar (Androgen receptor) regulates transcription of [this gene product] [HTRIdb; PMID 20610535]
5. Sp1 induces transcription of [this gene product] [ExTRI, RegNetwork, SIGNOR, TRED, TRRUST, DoRothEA confidence A; PMID 15247255]

Target: Pdgfc
Identifier: Q8CI19
Protein name: Platelet-derived growth factor C